Lipoprotein biosynthesis (diacylglyceryl transfer) in Methyloversatilis universalis FAM5

Class: Protein modification. Proteins placed by automatic annotation (unreviewed entries).

Member: phosphatidylglycerol--prolipoprotein diacylglyceryl transferase (EC 2.5.1.145). Genes: lgt (METUNv1_03469, F5RG74)
  L-cysteinyl-[prolipoprotein] + a 1,2-diacyl-sn-glycero-3-phospho-(1'-sn-glycerol) = an S-1,2-diacyl-sn-glyceryl-L-cysteinyl-[prolipoprotein] + sn-glycerol 1-phosphate + H(+) [RHEA:56712]
